A KEGG organism pathway
Organism: Acinetobacter indicus (Prokaryotes > Bacteria > other Gammaproteobacteria > Acinetobacter)
Projected from a reference pathway through KEGG orthologs, so not all of it need apply to this organism.

Reactions:
Propenoyl-CoA <=> 3-Hydroxypropionyl-CoA. 3-Hydroxypropionyl-CoA <=> Propenoyl-CoA + H2O (R03045, EC 4.2.1.17). Catalysed by enoyl-CoA hydratase: CTZ23_08335; 3-hydroxyacyl-CoA dehydrogenase / enoyl-CoA hydratase / 3-hydroxybutyryl-CoA epimerase: CTZ23_03450; 3-hydroxyacyl-CoA dehydrogenase / enoyl-CoA hydratase / 3-hydroxybutyryl-CoA epimerase / enoyl-CoA isomerase: fadB (CTZ23_13785).
beta-Alanine => Pantothenate. ATP + (R)-Pantoate + beta-Alanine <=> AMP + Diphosphate + Pantothenate (R02473, EC 6.3.2.1). Catalysed by pantoate--beta-alanine ligase: CTZ23_12545.
L-Aspartate => beta-Alanine. L-Aspartate <=> beta-Alanine + CO2 (R00489, EC 4.1.1.11). Catalysed by aspartate 1-decarboxylase: CTZ23_11055.

This pathway is beta-Alanine metabolism - Acinetobacter indicus.
KEGG pathway aid00410
Class: Metabolism > Metabolism of other amino acids
